Arginine biosynthesis - Leisingera caerulea
KEGG pathway lcae00220
Organism: Leisingera caerulea (Prokaryotes > Bacteria > Alphaproteobacteria > Leisingera)
Derived from the reference map by orthology, which does not show that the pathway is active here.
Class: Metabolism > Amino acid metabolism

[Ornithine biosynthesis, glutamate => ornithine (module M00028, complete in this genome)]
1. L-Glutamate => N-Acetyl-L-glutamate. Acetyl-CoA + L-Glutamate <=> CoA + N-Acetyl-L-glutamate (R00259, EC 2.3.1.1). Catalysed by glutamate N-acetyltransferase / amino-acid N-acetyltransferase: argJ (K3721_17365).
2. N-Acetyl-L-glutamate => N-Acetyl-L-glutamate 5-phosphate. ATP + N-Acetyl-L-glutamate <=> ADP + N-Acetyl-L-glutamate 5-phosphate (R02649, EC 2.7.2.8). Catalysed by acetylglutamate kinase: argB (K3721_01345).
3. N-Acetyl-L-glutamate 5-phosphate => N-Acetyl-L-glutamate 5-semialdehyde. N-Acetyl-L-glutamate 5-semialdehyde + Orthophosphate + NADP+ <=> N-Acetyl-L-glutamate 5-phosphate + NADPH + H+ (R03443, EC 1.2.1.38). Catalysed by N-acetyl-gamma-glutamyl-phosphate reductase: argC (K3721_08125).
4. N-Acetyl-L-glutamate 5-semialdehyde => N-Acetylornithine. N-Acetylornithine + 2-Oxoglutarate <=> N-Acetyl-L-glutamate 5-semialdehyde + L-Glutamate (R02283, EC 2.6.1.11). Catalysed by acetylornithine/N-succinyldiaminopimelate aminotransferase: K3721_05025.
5. N-Acetylornithine => L-Ornithine. N-Acetylornithine + H2O <=> Acetate + L-Ornithine (R00669, EC 3.5.1.16). Catalysed by acetylornithine deacetylase: argE (K3721_11245), argE (K3721_20250). Alternatively: N-Acetylornithine + L-Glutamate <=> L-Ornithine + N-Acetyl-L-glutamate (R02282, EC 2.3.1.35). Catalysed by glutamate N-acetyltransferase / amino-acid N-acetyltransferase: argJ.

[Arginine biosynthesis, ornithine => arginine (module M00844, complete in this genome)]
1. Carbamoyl phosphate + L-Ornithine => L-Citrulline. Carbamoyl phosphate + L-Ornithine <=> Orthophosphate + L-Citrulline (R01398, EC 2.1.3.3). Catalysed by ornithine carbamoyltransferase: argF (K3721_05030).
2. L-Citrulline + L-Aspartate => N-(L-Arginino)succinate. ATP + L-Citrulline + L-Aspartate <=> AMP + Diphosphate + N-(L-Arginino)succinate (R01954, EC 6.3.4.5). Catalysed by argininosuccinate synthase: K3721_17525.
3. N-(L-Arginino)succinate => L-Arginine + Fumarate. N-(L-Arginino)succinate <=> Fumarate + L-Arginine (R01086, EC 4.3.2.1). Catalysed by argininosuccinate lyase: argH (K3721_03325).

[Ornithine-ammonia cycle (module M00978, partly present)]
1. Ammonia => L-Glutamine. ATP + L-Glutamate + Ammonia <=> ADP + Orthophosphate + L-Glutamine (R00253, EC 6.3.1.2). Catalysed by glutamine synthetase: K3721_03810, K3721_06365, K3721_06375, glnA (K3721_07530), K3721_13280, K3721_03705, glnT (K3721_16220).
2. L-Glutamine => Carbamoyl phosphate. 2 ATP + L-Glutamine + HCO3- + H2O <=> 2 ADP + Orthophosphate + L-Glutamate + Carbamoyl phosphate (R00575, EC 6.3.5.5). Catalysed by carbamoyl-phosphate synthase large subunit: carB (K3721_04835); carbamoyl-phosphate synthase small subunit: carA (K3721_12685).
3. Carbamoyl phosphate => L-Citrulline. Reaction R01398 (argF), as in step 1 of module M00844.
4. L-Citrulline => N-(L-Arginino)succinate. Reaction R01954 (K3721_17525), as in step 2 of module M00844.
5. N-(L-Arginino)succinate => L-Arginine. Reaction R01086 (argH), as in step 3 of module M00844.
6. L-Arginine => CO2 + Ammonia. Reaction R13308. No gene is listed for this step.

[Further reactions]
N-Acetyl-L-citrulline => L-Citrulline. N-Acetyl-L-citrulline + H2O <=> Acetate + L-Citrulline (R09107, EC 3.5.1.16). Catalysed by acetylornithine deacetylase: argE.
L-Arginine => L-Ornithine + Urea. L-Arginine + H2O <=> L-Ornithine + Urea (R00551, EC 3.5.3.1). Catalysed by arginase: rocF (K3721_08490).
L-Glutamate <=> Ammonia. L-Glutamate + NAD+ + H2O <=> 2-Oxoglutarate + Ammonia + NADH + H+ (R00243, EC 1.4.1.3). Catalysed by glutamate dehydrogenase (NAD(P)+): K3721_12195, K3721_15815.
L-Glutamate <=> Ammonia. L-Glutamate + NADP+ + H2O <=> 2-Oxoglutarate + Ammonia + NADPH + H+ (R00248, EC 1.4.1.3). Catalysed by glutamate dehydrogenase (NAD(P)+): K3721_12195, K3721_15815.
L-Glutamine => Ammonia. L-Glutamine + H2O <=> L-Glutamate + Ammonia (R00256, EC 3.5.1.2, 6.3.5.5). Catalysed by glutaminase: K3721_11545; carbamoyl-phosphate synthase large subunit: carB; carbamoyl-phosphate synthase small subunit: carA; phosphoribosylformylglycinamidine synthase subunit PurQ / glutaminase: purQ (K3721_09665).
2-Oxoglutarate => L-Glutamate. L-Aspartate + 2-Oxoglutarate <=> Oxaloacetate + L-Glutamate (R00355, EC 2.6.1.1). Catalysed by aspartate aminotransferase: K3721_06185; aspartate aminotransferase: K3721_01740.

[Modules complete in this genome]
Ornithine biosynthesis, glutamate => ornithine (M00028)
Arginine biosynthesis, ornithine => arginine (M00844)
